RNA biosynthesis > RNA polymerase II-dependent transcription > transcription co-activation > TFIId complex > component HAF/TAF1
Glycine max, MapMan bin assignment (PLAZA 5.0)

Identifier: 15.3.4.2.2
Parent bin: RNA biosynthesis > RNA polymerase II-dependent transcription > transcription co-activation > TFIId complex

Genes assigned to this bin (2):
- LOC100780733 (transcription initiation factor TFIID subunit 1)
- LOC100783866 (transcription initiation factor TFIID subunit 1)
